Tetrahydrofolate interconversion in Paenarthrobacter nitroguajacolicus

Class: One-carbon metabolism. Proteins placed by automatic annotation (unreviewed entries).

Member: glycine hydroxymethyltransferase (EC 2.1.2.1). Genes: glyA (FQP90_20410, A0A558GPT4), glyA (FQP90_05725, A0A558H621), glyA (FQP90_00675, A0A558HC47)
  (6R)-5,10-methylene-5,6,7,8-tetrahydrofolate + glycine + H2O = (6S)-5,6,7,8-tetrahydrofolate + L-serine [RHEA:15481]
Member: formate--tetrahydrofolate ligase (EC 6.3.4.3). Genes: fhs (FQP90_04695, A0A558H8Q7)
  (6S)-5,6,7,8-tetrahydrofolate + formate + ATP = (6R)-10-formyltetrahydrofolate + ADP + phosphate [RHEA:20221]
Member: methylenetetrahydrofolate dehydrogenase (NADP(+)) (EC 1.5.1.5); methenyltetrahydrofolate cyclohydrolase (EC 3.5.4.9). Genes: folD (FQP90_15060, A0A558GVH2), folD (FQP90_00670, A0A558HC38)
  (6R)-5,10-methylene-5,6,7,8-tetrahydrofolate + NADP(+) = (6R)-5,10-methenyltetrahydrofolate + NADPH [RHEA:22812]
  (6R)-5,10-methenyltetrahydrofolate + H2O = (6R)-10-formyltetrahydrofolate + H(+) [RHEA:23700]
